Organism: Streptomyces antnestii. Proteins placed by automatic annotation (unreviewed entries).

Sub-pathway: L-glutamate 5-semialdehyde from L-glutamate
Step 1 of 2: glutamate 5-kinase (EC 2.7.2.11). Genes: proB (EOT10_30055, A0A3S2VBS6)
  L-glutamate + ATP = L-glutamyl 5-phosphate + ADP [RHEA:14877]
Step 2 of 2: glutamate-5-semialdehyde dehydrogenase (EC 1.2.1.41). Genes: proA (EOT10_30045, A0A3S2XNN8)
  L-glutamate 5-semialdehyde + phosphate + NADP(+) = L-glutamyl 5-phosphate + NADPH + H(+) [RHEA:19541]

Sub-pathway: L-proline from L-glutamate 5-semialdehyde
Step 1 of 1: pyrroline-5-carboxylate reductase (EC 1.5.1.2). Genes: proC (EOT10_36135, A0A437P3G3)
  L-proline + NADP(+) = (S)-1-pyrroline-5-carboxylate + NADPH + 2 H(+) [RHEA:14109]
  L-proline + NAD(+) = (S)-1-pyrroline-5-carboxylate + NADH + 2 H(+) [RHEA:14105]

Not placed at a step:
Other members. Genes: rocD (EOT10_32540, A0A3S2VV54), rocD (EOT10_05750, A0A3S2Z2P1)

Pathway: L-proline biosynthesis (amino-acid biosynthesis) in Streptomyces antnestii.
